L-lysine degradation via saccharopine pathway in Flavobacterium limnosediminis JC2902

Class: Amino-acid degradation. Proteins placed by automatic annotation (unreviewed entries).

Sub-pathway: glutaryl-CoA from L-lysine
Step 6 of 6: dihydrolipoyllysine-residue succinyltransferase (EC 2.3.1.61). Genes: FLJC2902T_02410 (V6SZD3)
  N(6)-[(R)-dihydrolipoyl]-L-lysyl-[protein] + succinyl-CoA = N(6)-[(R)-S(8)-succinyldihydrolipoyl]-L-lysyl-[protein] + CoA [RHEA:15213]
